Pathway: beta-Alanine metabolism - Mongoliitalea daihaiensis
KEGG pathway mda00410
Organism: Mongoliitalea daihaiensis (Prokaryotes > Bacteria > Bacteroidota > Mongoliitalea)
Projected from a reference pathway through KEGG orthologs, so not all of it need apply to this organism.
Class: Metabolism > Metabolism of other amino acids

Reactions:
* Propanoyl-CoA <=> Propenoyl-CoA. Propanoyl-CoA + Oxygen <=> Propenoyl-CoA + Hydrogen peroxide (R12356, EC 1.3.3.6). Catalysed by acyl-CoA oxidase: IPZ59_04575.
* beta-Alanine => Pantothenate. ATP + (R)-Pantoate + beta-Alanine <=> AMP + Diphosphate + Pantothenate (R02473, EC 6.3.2.1). Catalysed by pantoate--beta-alanine ligase: IPZ59_06480.
* L-Aspartate => beta-Alanine. L-Aspartate <=> beta-Alanine + CO2 (R00489, EC 4.1.1.11). Catalysed by aspartate 1-decarboxylase: IPZ59_06485; tyrosine decarboxylase / aspartate 1-decarboxylase: IPZ59_03945.
* 3-Aminopropanal => beta-Alanine. 3-Aminopropanal + NAD+ + H2O <=> beta-Alanine + NADH + H+ (R00904, EC 1.2.1.3). Catalysed by aldehyde dehydrogenase (NAD+): IPZ59_03700.
* 4-Aminobutyraldehyde => 4-Aminobutanoate. 4-Aminobutyraldehyde + NAD+ + H2O <=> 4-Aminobutanoate + NADH + H+ (R02549, EC 1.2.1.3). Catalysed by aldehyde dehydrogenase (NAD+): IPZ59_03700.
